Propanoate degradation in Methylotenera oryzisoli

Class: Organic acid metabolism. Proteins placed by automatic annotation (unreviewed entries).

Member: aconitate hydratase (EC 4.2.1.3); 2-methylcitrate dehydratase (EC 4.2.1.79). Genes: prpD (C3Y98_12215, A0A4Y9VMY6)
  citrate = D-threo-isocitrate [RHEA:10336]
  (2S,3S)-2-methylcitrate = 2-methyl-cis-aconitate + H2O [RHEA:17725]
Member: aconitate hydratase (EC 4.2.1.3); 2-methylisocitrate dehydratase (EC 4.2.1.99). Genes: acnB (C3Y98_12130, A0A4Y9VPE8)
  citrate = D-threo-isocitrate [RHEA:10336]
  (2S,3R)-3-hydroxybutane-1,2,3-tricarboxylate = 2-methyl-cis-aconitate + H2O [RHEA:17941]
Member: methylisocitrate lyase (EC 4.1.3.30). Genes: prpB (C3Y98_12205, A0A4Y9VNG1)
  (2S,3R)-3-hydroxybutane-1,2,3-tricarboxylate = pyruvate + succinate [RHEA:16809]
